Pathway: Bacterial secretion system - Bdellovibrio bacteriopascens
KEGG pathway bdv03070
Organism: Bdellovibrio bacteriopascens (Prokaryotes > Bacteria > Bdellovibrionota > Bdellovibrio)
The steps and any description are KEGG's general ones. This genome's genes are matched to them by orthology.
Only part of this genome's gene assignments is listed here.
Class: Environmental Information Processing > Membrane transport

Genes
* gspC (QJS83_15800): general secretion pathway protein C [K02452]
* gspD (QJS83_15805): general secretion pathway protein D [K02453]
* gspE (QJS83_15810): general secretion pathway protein E [K02454; EC 7.4.2.8]
* gspF (QJS83_15815): general secretion pathway protein F [K02455]
* gspG (QJS83_15820): general secretion pathway protein G [K02456]
* pilM (QJS83_15845): general secretion pathway protein L [K02461]
